Sucrose metabolism in Enterococcus rotai

Class: Glycan biosynthesis. Proteins placed by automatic annotation (unreviewed entries).

Other members. Genes: ATZ35_07065 (A0A0U2IU66), ATZ35_01245 (A0A0U2WKN7), ATZ35_04590 (A0A0U2X8Q7)
